One subsystem of EMBL GEMs Alkalispirochaeta americana ASpG1, a genome-scale metabolic model of Alkalispirochaeta americana ASpG1: 3 reactions and 2 genes.
The model file names no subsystems; reactions are grouped by the subsystem or pathway that their identifiers have in BiGG, VMH, KEGG or MetaCyc, so a group may be only a fragment of its pathway.

1. Mevalonate kinase  atp, EC 2.7.1.36
   ATP + R Mevalonate → ADP + H+ + R 5 Phosphomevalonate  (cytosol)
   Genes: WP_076488631.1

2. Phosphomevalonate kinase, EC 2.7.4.2
   ATP + R 5 Phosphomevalonate → ADP + R 5 Diphosphomevalonate  (cytosol)

3. Diphosphomevalonate decarboxylase, EC 4.1.1.33
   ATP + R 5 Diphosphomevalonate → ADP + CO2 + Isopentenyl diphosphate + Phosphate  (cytosol)
   Genes: WP_076488629.1

Genes: WP_076488629.1, WP_076488631.1

Subsystem: Sterol Biosynthesis